# O-Antigen nucleotide sugar biosynthesis - Streptomyces buecherae
KEGG pathway sby00541
Organism: Streptomyces buecherae (Prokaryotes > Bacteria > Actinomycetota > Streptomyces)
Genes are placed on KEGG's reference pathway by orthology. The organism may not use every step.
Class: Metabolism > Glycan biosynthesis and metabolism

dTDP-L-Rha biosynthesis, Glc-1P => dTDP-L-Rha (module M00793, partly present)
(1) D-Glucose 1-phosphate => dTDP-glucose. Reaction R02328. No gene is listed for this step.
(2) dTDP-glucose => dTDP-4-oxo-6-deoxy-D-glucose. dTDP-glucose <=> dTDP-4-oxo-6-deoxy-D-glucose + H2O (R06513, EC 4.2.1.46). Catalysed by dTDP-glucose 4,6-dehydratase: H7H31_05945.
(3) dTDP-4-oxo-6-deoxy-D-glucose <=> dTDP-4-dehydro-beta-L-rhamnose (R06514, EC 5.1.3.13). Catalysed by dTDP-4-dehydrorhamnose 3,5-epimerase: H7H31_29395.
(4) dTDP-4-dehydro-beta-L-rhamnose => dTDP-L-rhamnose. dTDP-L-rhamnose + NADP+ <=> dTDP-4-dehydro-beta-L-rhamnose + NADPH + H+ (R02777, EC 1.1.1.133). Catalysed by dTDP-4-dehydrorhamnose reductase: rfbD (H7H31_29970).

Further reactions
  UDP-glucose => UDP-glucuronate. UDP-glucose + H2O + 2 NAD+ <=> UDP-glucuronate + 2 NADH + 2 H+ (R00286, EC 1.1.1.22). Catalysed by UDPglucose 6-dehydrogenase: H7H31_22285.
  N-Acetyl-D-mannosamine 6-phosphate <=> N-Acetylneuraminate 9-phosphate. N-Acetylneuraminate 9-phosphate + Orthophosphate <=> N-Acetyl-D-mannosamine 6-phosphate + Phosphoenolpyruvate + H2O (R04435, EC 2.5.1.56). Catalysed by N-acetylneuraminate synthase: H7H31_21570.
  D-Glucose 1-phosphate <=> CDP-glucose. CTP + D-Glucose 1-phosphate <=> Diphosphate + CDP-glucose (R00956, EC 2.7.7.33). Catalysed by glucose-1-phosphate cytidylyltransferase: H7H31_29430.
  UDP-N-acetyl-alpha-D-glucosamine => UDP-N-acetyl-2-amino-2-deoxy-D-glucuronate. UDP-N-acetyl-alpha-D-glucosamine + 2 NAD+ + H2O <=> UDP-N-acetyl-2-amino-2-deoxy-D-glucuronate + 2 NADH + 2 H+ (R00421, EC 1.1.1.136). Catalysed by UDP-N-acetyl-D-glucosamine dehydrogenase: H7H31_33015, H7H31_09615, H7H31_12740.
  N-Acetyl-D-mannosamine => N-Acetylneuraminate. N-Acetylneuraminate + Orthophosphate <=> N-Acetyl-D-mannosamine + Phosphoenolpyruvate + H2O (R01804, EC 2.5.1.56). Catalysed by N-acetylneuraminate synthase: H7H31_21570.
  D-Glucose 1-phosphate <=> UDP-glucose. UTP + D-Glucose 1-phosphate <=> Diphosphate + UDP-glucose (R00289, EC 2.7.7.9). Catalysed by UTP--glucose-1-phosphate uridylyltransferase: galU (H7H31_12335).
  N-Acetyl-alpha-D-glucosamine 1-phosphate => UDP-N-acetyl-alpha-D-glucosamine. UTP + N-Acetyl-alpha-D-glucosamine 1-phosphate <=> Diphosphate + UDP-N-acetyl-alpha-D-glucosamine (R00416, EC 2.7.7.23). Catalysed by bifunctional UDP-N-acetylglucosamine pyrophosphorylase / glucosamine-1-phosphate N-acetyltransferase: glmU (H7H31_11955).

Other genes on the map
  galE (H7H31_30040): UDP-glucose 4-epimerase GalE [K01784; EC 5.1.3.2]
  galE (H7H31_12050): UDP-glucose 4-epimerase GalE [K01784; EC 5.1.3.2]
  H7H31_14175: NAD-dependent epimerase/dehydratase family protein [K01784; EC 5.1.3.2]
  manA (H7H31_22430): mannose-6-phosphate isomerase, class I [K01809; EC 5.3.1.8]
  H7H31_21705: phospho-sugar mutase [K01840; EC 5.4.2.8]
  H7H31_22415: phosphomannomutase/phosphoglucomutase [K01840; EC 5.4.2.8]
